KBase model GCF_000017945.1: Lysine biosynthesis
Organism: Ignicoccus hospitalis KIN4/I
9 reactions and 4 genes.
The model file names no subsystems; reactions are grouped by the subsystem or pathway that their identifiers have in BiGG, VMH, KEGG or MetaCyc, so a group may be only a fragment of its pathway.

- L-2-Amino-6-oxopimelate -> H2O + H+ + tetrahydrodipicolinate in the cytosol. rxn03012 (EC 3.5.99.-), no gene assigned. KEGG R04336.
- Homoisocitrate <-> H2O + cis-Homoaconitate in the cytosol. Homoisocitrate hydro-lyase (EC 4.2.1.114, 4.2.1.36), encoded by IGNI_RS06425. KEGG R04371.
- Homocitrate <-> H2O + cis-Homoaconitate in the cytosol. 2-Hydroxybutane-1,2,4-tricarboxylate hydro-lyase (EC 4.2.1.114), encoded by IGNI_RS06425. KEGG R03444.
- H2O + Acetyl-CoA + 2-Oxoglutarate -> CoA + H+ + Homocitrate in the cytosol. acetyl-CoA:2-oxoglutarate C-acetyltransferase (thioester-hydrolysing, carboxymethyl forming) (EC 2.3.3.14, 4.1.3.21), encoded by lysS [IGNI_RS06430]. KEGG R00271.
- H2O + N-Succinyl-L-2,6-diaminopimelate <-> Succinate + LL-2,6-Diaminopimelate in the cytosol. N-Succinyl-LL-2,6-diaminoheptanedioate amidohydrolase (EC 3.5.1.18), encoded by IGNI_RS02690 and IGNI_RS01630. KEGG R02734.
- H+ + meso-2,6-Diaminopimelate -> CO2 + L-Lysine in the cytosol. meso-2,6-diaminoheptanedioate carboxy-lyase (L-lysine-forming) (EC 4.1.1.20), no gene assigned. KEGG R00451.
- NADPH + H+ + Dihydrodipicolinate -> NADP + tetrahydrodipicolinate in the cytosol. 2,3,4,5-Tetrahydrodipicolinate:NADP+ oxidoreductase (EC 1.3.1.26), no gene assigned. KEGG R04199.
- ATP + meso-2,6-Diaminopimelate + UDP-N-acetylmuramoyl-L-alanyl-D-glutamate -> ADP + Phosphate + H+ + UDP-N-acetylmuramoyl-L-alanyl-D-gamma-glutamyl-meso-2-6-diaminopimelate in the cytosol. UDP-N-acetylmuramoyl-L-alanyl-D-glutamate:(L)-meso-2,6-diaminoheptanedioate gamma-ligase (ADP-forming) (EC 6.3.2.13), no gene assigned. KEGG R02788.
- ATP + Ala-Ala + UDP-N-acetylmuramoyl-L-alanyl-D-gamma-glutamyl-meso-2-6-diaminopimelate -> ADP + Phosphate + H+ + UDP-N-acetylmuramoyl-L-alanyl-D-glutamyl-6-carboxy-L-lysyl-D-alanyl- D-alanine in the cytosol. UDP-N-acetylmuramoyl-L-alanyl-D-glutamyl-meso-2,6-diaminoheptanedioate:D-alanyl-D-alanine ligase(ADP-forming) (EC 6.3.2.10, 6.3.2.15), no gene assigned. KEGG R04617.

Genes: IGNI_RS06425, lysS, IGNI_RS02690, IGNI_RS01630